Organism: Candidatus Nanohaloarchaeota archaeon SVXNc, genome GCA_029207735.1 (Other_Archaea); 3 of 11 orthologous groups of one pathway present.

- SsnA, Cytosine deaminase (COG0402; EC 3.5.4.1): SVXNc_0424 (WEL19448.1, 404 aa)
  cytosine + H2O + H(+) = uracil + NH4(+)
- NrdA, Ribonucleotide reductase alpha subunit (COG0209; EC 1.17.4.1): SVXNc_0533 (WEL19551.1, 975 aa)
  a 2'-deoxyribonucleoside 5'-diphosphate + [thioredoxin]-disulfide + H2O = a ribonucleoside 5'-diphosphate + [thioredoxin]-dithiol
- Tdk, Thymidine kinase (COG1435; EC 2.7.1.21): SVXNc_1045 (WEL20037.1, 175 aa)
  thymidine + ATP = dTMP + ADP + H(+)
Not found in this genome: Cdd (COG0295), Upp (COG0035), PyrR (COG2065), Udk (COG0572), DeoA (COG0213), NrdB (COG0208), Udp (COG2820), URH1 (COG1957)

Pathway or system: Pyrimidine salvage.
